Organism: Acinetobacter colistiniresistens. Proteins placed by automatic annotation (unreviewed entries).

Sub-pathway: L-homoserine from L-aspartate
Step 1 of 3: aspartate kinase (EC 2.7.2.4). Genes: F889_02298 (N9R4U0)
  L-aspartate + ATP = 4-phospho-L-aspartate + ADP [RHEA:23776]
Step 2 of 3: aspartate-semialdehyde dehydrogenase (EC 1.2.1.11). Genes: asd (F889_03988, N9PFA3)
  L-aspartate 4-semialdehyde + phosphate + NADP(+) = 4-phospho-L-aspartate + NADPH + H(+) [RHEA:24284]
Step 3 of 3: homoserine dehydrogenase (EC 1.1.1.3). Genes: F889_03799 (N9PEA8)
  L-homoserine + NAD(+) = L-aspartate 4-semialdehyde + NADH + H(+) [RHEA:15757]

Sub-pathway: O-succinyl-L-homoserine from L-homoserine
Step 1 of 1: homoserine O-succinyltransferase (EC 2.3.1.46). Genes: metXS (F889_03286, N9PIP1)
  L-homoserine + succinyl-CoA = O-succinyl-L-homoserine + CoA [RHEA:22008]

Sub-pathway: L-homocysteine from O-succinyl-L-homoserine
Step 1 of 1. Genes: metZ (F889_02889, N9R6H3)
  O-succinyl-L-homoserine + hydrogen sulfide = L-homocysteine + succinate [RHEA:27826]

Sub-pathway: L-methionine from L-homocysteine (MetH route)
Step 1 of 1: methionine synthase (EC 2.1.1.13). Genes: F889_02094 (N9R6S4)
  (6S)-5-methyl-5,6,7,8-tetrahydrofolate + L-homocysteine = (6S)-5,6,7,8-tetrahydrofolate + L-methionine [RHEA:11172]

Pathway: L-methionine biosynthesis via de novo pathway (amino-acid biosynthesis) in Acinetobacter colistiniresistens.
